Tetrahydrofolate biosynthesis in Notoacmeibacter ruber

Class: Cofactor biosynthesis. Proteins placed by automatic annotation (unreviewed entries).

Sub-pathway: 2-amino-4-hydroxy-6-hydroxymethyl-7,8-dihydropteridine diphosphate from 7,8-dihydroneopterin triphosphate
Step 3 of 4: dihydroneopterin aldolase (EC 4.1.2.25). Genes: folB (D8780_05250, A0A3L7JB86)
  7,8-dihydroneopterin = 6-hydroxymethyl-7,8-dihydropterin + glycolaldehyde [RHEA:10540]

Sub-pathway: 7,8-dihydrofolate from 2-amino-4-hydroxy-6-hydroxymethyl-7,8-dihydropteridine diphosphate and 4-aminobenzoate
Step 1 of 2: dihydropteroate synthase (EC 2.5.1.15). Genes: folP (D8780_05245, A0A3L7JAC1)
  (7,8-dihydropterin-6-yl)methyl diphosphate + 4-aminobenzoate = 7,8-dihydropteroate + diphosphate [RHEA:19949]
Step 2 of 2: tetrahydrofolate synthase (EC 6.3.2.17). Genes: D8780_14255 (A0A3L7JHI9)
  (6S)-5,6,7,8-tetrahydrofolyl-(gamma-L-Glu)(n) + L-glutamate + ATP = (6S)-5,6,7,8-tetrahydrofolyl-(gamma-L-Glu)(n+1) + ADP + phosphate + H(+) [RHEA:10580]

Sub-pathway: 5,6,7,8-tetrahydrofolate from 7,8-dihydrofolate
Step 1 of 1: dihydrofolate reductase (EC 1.5.1.3). Genes: D8780_08000 (A0A3L7JCU2)
  (6S)-5,6,7,8-tetrahydrofolate + NADP(+) = 7,8-dihydrofolate + NADPH + H(+) [RHEA:15009]

Not placed at a step:
Other members. Genes: folK (D8780_05255, A0A3L7JFZ8)
